UDP-D-xylose biosynthesis

Organism: Dioscorea rotundata
Source: Plant Reactome R-DRO-1119563

Inferred computationally, by protein orthology, from the curated rice pathway; names of forms and residue numbers follow that pathway's proteins.

Parent pathway: Carbohydrate metabolism

Steps:

1. UDP-glucuronate decarboxylase
Reaction: UDP-GlcA → UDP-Xyl + CO2
Compartment: cytosol
Catalysed by: UDP-glucuronate decarboxylase., UDP-glucuronate decarboxylase activity (EC 4.1.1.35)
Where:
  UDP-GlcA = UDP-alpha-D-glucuronate(3-)
  UDP-Xyl = UDP-alpha-D-xylose(2-)
  UDP-glucuronate decarboxylase. = any of Homologues of NAD dependent epimerase/dehydratase family domain containing protein (LOC_OS03G16980.1), LOC120270511
  Homologues of NAD dependent epimerase/dehydratase family domain containing protein (LOC_OS03G16980.1) = any of LOC120282360, LOC120269128

Members (3): LOC120269128, LOC120270511, LOC120282360